Organism: Amazona guildingii. Proteins placed by automatic annotation (unreviewed entries).

Sub-pathway: pyridoxal 5'-phosphate from pyridoxal
Step 1 of 1: pyridoxal kinase (EC 2.7.1.35). Genes: Pdxk (AMAGUI_R02153, A0A7L0MKA7)
  pyridoxal + ATP = pyridoxal 5'-phosphate + ADP + H(+) [RHEA:10224]
  pyridoxamine + ATP = pyridoxamine 5'-phosphate + ADP + H(+) [RHEA:25104]
  pyridoxine + ATP = pyridoxine 5'-phosphate + ADP + H(+) [RHEA:25108]

Not placed at a step:
Other members. Genes: Pnpo (AMAGUI_R11910, A0A7L0MKP5)

Pathway: pyridoxal 5'-phosphate salvage (cofactor metabolism) in Amazona guildingii.
